Eng
Organism: Rattus norvegicus (translated from human by orthology)
Evidence: text mining, prediction, high-throughput screens or automatic expansion of pathway diagrams; not curated as such by hand
Identifier: A0A9K3Y7N3

Text-mined or predicted regulation:
Nr1h3 induces transcription of Eng [ExTRI, GEREDB; PMID 18276933]
Ssrp1 (FACT complex subunit SSRP1) induces transcription of Eng [ExTRI; PMID 11432852]
Zfp263 regulates transcription of Eng [PAZAR, DoRothEA confidence D; PMID 19887448]
Transcription factors without a cited paper, each regulates transcription of Eng: A0A8I5ZJF5, A6HRJ3, Adnp, Esr2, Setdb1 [ReMap, DoRothEA confidence D]; A0A8I5ZMQ8, Esr1, Fos, Hnf4a, Spi1 [PAZAR, DoRothEA confidence D]; Ets1 [ARACNe-GTEx, RegNetwork, TRED, DoRothEA confidence D]; Gata2 [ARACNe-GTEx, PAZAR, DoRothEA confidence D]; Nfkb1, Tfap2a [RegNetwork, TRED, DoRothEA confidence D]; Tfap2c [HOCOMOCO, PAZAR, DoRothEA confidence C]